Organism: Flavobacterium nitrogenifigens. Proteins placed by automatic annotation (unreviewed entries).

Member: 3-deoxy-8-phosphooctulonate synthase (EC 2.5.1.55). Genes: SAMN06265220_101710 (A0A521B8A3), HNP37_003052 (A0A7W7IZE5)
  D-arabinose 5-phosphate + phosphoenolpyruvate + H2O = 3-deoxy-alpha-D-manno-2-octulosonate-8-phosphate + phosphate [RHEA:14053]

Pathway: lipopolysaccharide biosynthesis (bacterial outer membrane biogenesis) in Flavobacterium nitrogenifigens.
